Organism: Helianthus annuus
Source: MapMan bin assignment (PLAZA 5.0)

Genes assigned to this bin (7):
HanXRQChr14g0453651, HanXRQChr13g0398921, HanXRQChr01g0027431, HanXRQChr12g0354401, HanXRQChr04g0094731, HanXRQChr04g0125991, HanXRQChr14g0446401

MapMan bin: Solute transport > carrier-mediated transport > CDF superfamily > CaCA family > cation:calcium cation exchanger (CCX)
Identifier: 24.2.9.1.2
Parent bin: Solute transport > carrier-mediated transport > CDF superfamily > CaCA family
